Organism: Oryza sativa ssp. japonica
Source: MapMan bin assignment (PLAZA 5.0)

UDP-N-acetylglucosamine O-acyltransferase (1):
LOC4324662

UDP-3-O-acyl N-acetylglucosamine deacetylase (1):
LOC4332110

UDP-3-O-(3-hydroxymyristoyl)glucosamine N-acyltransferase (1):
LOC4342346

Synthase (1):
- LOC4327007 (probable lipid-A-disaccharide synthase, mitochondrial)

Tetra-acyl-disaccharide kinase (1):
- LOC4342172 (probable tetraacyldisaccharide 4'-kinase, mitochondrial)

3-deoxy-D-manno-octulosonic acid (Kdo) transferase (1):
- LOC9266107 (probable 3-deoxy-D-manno-octulosonic acid transferase, mitochondrial)

MapMan bin: Lipid metabolism > lipid A biosynthesis
Identifier: 5.6
Parent bin: Lipid metabolism
Child terms with annotated genes: Lipid metabolism > lipid A biosynthesis > UDP-N-acetylglucosamine O-acyltransferase (LpxA) (1); Lipid metabolism > lipid A biosynthesis > UDP-3-O-acyl N-acetylglucosamine deacetylase (LpxC) (1); Lipid metabolism > lipid A biosynthesis > UDP-3-O-(3-hydroxymyristoyl)glucosamine N-acyltransferase (LpxD) (1); Lipid metabolism > lipid A biosynthesis > lipid-A-disaccharide synthase (LpxB) (1); Lipid metabolism > lipid A biosynthesis > tetra-acyl-disaccharide kinase (LpxK) (1); Lipid metabolism > lipid A biosynthesis > 3-deoxy-D-manno-octulosonic acid (Kdo) transferase (KdtA) (1)
